# Phenylalanine metabolism - Treponema primitia
KEGG pathway tpi00360
Organism: Treponema primitia (Prokaryotes > Bacteria > Spirochaetota > Treponema)
Derived from the reference map by orthology, which does not show that the pathway is active here.
Class: Metabolism > Amino acid metabolism

## Reactions
* 2-Hydroxy-2,4-pentadienoate => 4-Hydroxy-2-oxopentanoate. 2-Hydroxy-2,4-pentadienoate + H2O <=> 4-Hydroxy-2-oxopentanoate (R02601, EC 4.2.1.80). Catalysed by 2-keto-4-pentenoate hydratase: TREPR_1322.
* 4-Hydroxy-2-oxopentanoate => Acetaldehyde. Acetaldehyde + Pyruvate <=> 4-Hydroxy-2-oxopentanoate (R00750, EC 4.1.3.39). Catalysed by 4-hydroxy 2-oxovalerate aldolase: dmpG (TREPR_1324).
* Acetaldehyde <=> Acetyl-CoA. Acetaldehyde + CoA + NAD+ <=> Acetyl-CoA + NADH + H+ (R00228, EC 1.2.1.10). Catalysed by acetaldehyde dehydrogenase: TREPR_1323.
* Phenylacetic acid => Phenylacetyl-CoA. ATP + Phenylacetic acid + CoA <=> AMP + Diphosphate + Phenylacetyl-CoA (R02539, EC 6.2.1.30). Catalysed by phenylacetate-CoA ligase: TREPR_2126.
* Phenylpyruvate <=> L-Phenylalanine. L-Phenylalanine + 2-Oxoglutarate <=> Phenylpyruvate + L-Glutamate (R00694, EC 2.6.1.1, 2.6.1.9). Catalysed by histidinol-phosphate aminotransferase: hisC (TREPR_3205); aspartate aminotransferase: TREPR_2697.
